# A6HY46
Organism: Rattus norvegicus (translated from human by orthology)
Evidence: text mining, prediction, high-throughput screens or automatic expansion of pathway diagrams; not curated as such by hand
Identifier: A6HY46

Text-mined or predicted regulation:
1. Transcription factors without a cited paper, each regulates transcription of A6HY46: E2f6, Ep300 [ENCODE-distal]; Esr1, Tp53 [PAZAR, ReMap, DoRothEA confidence B]; Foxa1 [ARACNe-GTEx, PAZAR, DoRothEA confidence D]; Foxp1, Gata3, Hnf4a, Mitf, Tfap2c [PAZAR, DoRothEA confidence D]; Snai2, Sox9 [ReMap, DoRothEA confidence D]; Tp63 [ARACNe-GTEx, ReMap, DoRothEA confidence C]